PpGpp biosynthesis in Jiangella ureilytica

Class: Purine metabolism. Proteins placed by automatic annotation (unreviewed entries).

Sub-pathway: ppGpp from GTP
Step 1 of 2: GTP diphosphokinase (EC 2.7.6.5). Genes: E1212_15845 (A0A4R4RKM3)
  GTP + ATP = guanosine 3'-diphosphate 5'-triphosphate + AMP [RHEA:22088]
